# Cell cycle organisation > organelle division > plastid division > ARC5-recruitment factor (PDV)

Organism: Avicennia marina
Source: MapMan bin assignment (PLAZA 5.0)

Genes assigned to this bin (6):
MSTRG.17319, MSTRG.20113, MSTRG.23354, MSTRG.5386, MSTRG.62, MSTRG.8493

Identifier: 13.6.1.4
Parent bin: Cell cycle organisation > organelle division > plastid division
